Organism: Aplosporella prunicola CBS 121167. Proteins placed by automatic annotation (unreviewed entries).

Sub-pathway: AMP from adenine
Step 1 of 1: adenine phosphoribosyltransferase (EC 2.4.2.7). Genes: K452DRAFT_151357 (A0A6A6BJ07)
  AMP + diphosphate = 5-phospho-alpha-D-ribose 1-diphosphate + adenine [RHEA:16609]

Sub-pathway: AMP from adenosine
Step 1 of 1: adenosine kinase (EC 2.7.1.20). Genes: K452DRAFT_235179 (A0A6A6B436)
  adenosine + ATP = AMP + ADP + H(+) [RHEA:20824]

Pathway: AMP biosynthesis via salvage pathway (purine metabolism) in Aplosporella prunicola CBS 121167.
